Organism: Zea mays CML52
Source: MaizeGDB_E2P2_CML52 E2P2 pathway table (computationally predicted pathway/genome database)

Steps:
1. a tRNAglu + L-glutamate + ATP => an L-glutamyl-[tRNAGlu] + diphosphate + AMP (EC 6.1.1.17)
   enzyme: glutamate--tRNA ligase, encoded by Zm00019ab003940, Zm00019ab057170, Zm00019ab194040, Zm00019ab198500, Zm00019ab220160, Zm00019ab325470, Zm00019ab389040, Zm00019ab419480
2. an L-glutamyl-[tRNAGlu] + NADPH + H+ => (S)-4-amino-5-oxopentanoate + NADP+ + a tRNAglu (EC 1.2.1.70)
   enzyme: glutamyl-tRNA reductase, encoded by Zm00019ab043490, Zm00019ab210760, Zm00019ab417890, Zm00019ab430430
3. (S)-4-amino-5-oxopentanoate => 5-aminolevulinate (EC 5.4.3.8)
   enzyme: glutamate-1-semialdehyde 2,1-aminomutase, encoded by Zm00019ab279530
4. 2 5-aminolevulinate => H+ + 2 H2O + porphobilinogen (EC 4.2.1.24)
   no enzyme is linked to this step in the database
5. 4 porphobilinogen + H2O => preuroporphyrinogen + 4 ammonium (EC 2.5.1.61)
   enzyme: hydroxymethylbilane synthase, encoded by Zm00019ab197490, Zm00019ab222740
6. preuroporphyrinogen => uroporphyrinogen-III + H2O (EC 4.2.1.75)
   enzyme: uroporphyrinogen-III synthase, encoded by Zm00019ab007060

Genes (16): Zm00019ab003940, Zm00019ab057170, Zm00019ab194040, Zm00019ab198500, Zm00019ab220160, Zm00019ab325470, Zm00019ab389040, Zm00019ab419480, Zm00019ab043490, Zm00019ab210760, Zm00019ab417890, Zm00019ab430430, Zm00019ab279530, Zm00019ab197490, Zm00019ab222740, Zm00019ab007060

This is the pathway tetrapyrrole biosynthesis I (from glutamate)

Identifier: PWY-5188
Pathway class: Tetrapyrrole Biosynthesis
Part of: superpathway of proto- and siroheme biosynthesis
Linked pathways: uroporphyrinogen-III -> heme b biosynthesis II (oxygen-independent) -> siroheme biosynthesis
Evidence in the reference record: experimental

Summary (from the reference record of this pathway):
Tetrapyrroles are compounds whose molecules have four rings of the pyrrole type, generally linked together by single-atom bridges between the alpha positions of the five-membered pyrrole rings. Tetrapyrroles function as a metal-binding cofactor in many important enzymes, proteins and pigments, such as heme, chlorophyll, cobalamine (vitamin B12), siroheme, and cofator F430. The biosynthesis of all of these cofactors start in a similar manner, with the production of the intermediate uroporphyrinogen-III. This intermediate is an important branch point: its methylation directs it toward siroheme, cobalamin or cofactor F430 synthesis, while decarboxylation directs it toward the synthesis of heme and chlorophyll [PMID 14633982]. The tetrapyrrole biosynthetic pathway shown here, which starts with glutamate, is found in plants, many bacteria (including Escherichia coli), and the archaea. The bisynthetic pathway proceed proceed through the important intermediate uroporphyrinogen-III, which is a major branch point that leads to biosynthesis of different tetrapyrrole compounds.
